Organism: Coffea canephora
Source: MapMan bin assignment (PLAZA 5.0)

Genes assigned to this bin (4):
Cc00_g15650, Cc04_g05420, Cc07_g02130, Cc11_g11850

MapMan bin: Protein modification > phosphorylation > STE protein kinase superfamily > protein kinase (MAP4K)
Identifier: 18.4.2.3
Parent bin: Protein modification > phosphorylation > STE protein kinase superfamily
